Purine nucleoside salvage in Ectothiorhodospira magna

Class: Purine metabolism. Proteins placed by automatic annotation (unreviewed entries).

Member: S-methyl-5'-thioinosine phosphorylase (EC 2.4.2.44). Genes: SAMN05421693_11518 (A0A1H9CVL8)
  S-methyl-5'-thioinosine + phosphate = 5-(methylsulfanyl)-alpha-D-ribose 1-phosphate + hypoxanthine [RHEA:30643]
